L-methionine biosynthesis via salvage pathway in Actinomadura darangshiensis

Class: Amino-acid biosynthesis. Proteins placed by automatic annotation (unreviewed entries).

Sub-pathway: S-methyl-5-thio-alpha-D-ribose 1-phosphate from S-methyl-5'-thioadenosine (phosphorylase route)
Step 1 of 1: S-methyl-5'-thioadenosine phosphorylase (EC 2.4.2.28). Genes: mtnP (E1293_20990, A0A4R5BA69)
  S-methyl-5'-thioadenosine + phosphate = 5-(methylsulfanyl)-alpha-D-ribose 1-phosphate + adenine [RHEA:11852]

Sub-pathway: L-methionine from S-methyl-5-thio-alpha-D-ribose 1-phosphate
Step 1 of 6: S-methyl-5-thioribose-1-phosphate isomerase (EC 5.3.1.23). Genes: mtnA (E1293_43200, A0A4R4ZYV5)
  5-(methylsulfanyl)-alpha-D-ribose 1-phosphate = 5-(methylsulfanyl)-D-ribulose 1-phosphate [RHEA:19989]
